Organism: Brassica rapa
Source: MapMan bin assignment (PLAZA 5.0)

Genes assigned to this bin (4):
BraA01t00364Z, BraA03t15385Z, BraA01t00365Z, BraA08t33628Z

MapMan bin: Polyamine metabolism > putrescine biosynthesis > plastidial/nuclear pathway > arginine decarboxylase
Identifier: 8.1.1.1
Parent bin: Polyamine metabolism > putrescine biosynthesis > plastidial/nuclear pathway
